Organism: Paramagnetospirillum kuznetsovii. Proteins placed by automatic annotation (unreviewed entries).

Sub-pathway: L-valine from pyruvate
Step 1 of 4: acetolactate synthase (EC 2.2.1.6). Genes: CU669_17905 (A0A364NTU4), CU669_17900 (A0A364NTW2)
  2 pyruvate + H(+) = (2S)-2-acetolactate + CO2 [RHEA:25249]
Step 2 of 4: ketol-acid reductoisomerase (NADP(+)) (EC 1.1.1.86); ketol-acid reductoisomerase [NAD(P)(+)] (EC 1.1.1.383). Genes: ilvC (CU669_17910, A0A364NU38)
  (2R)-2,3-dihydroxy-3-methylbutanoate + NADP(+) = (2S)-2-acetolactate + NADPH + H(+) [RHEA:22068]
  (2R,3R)-2,3-dihydroxy-3-methylpentanoate + NADP(+) = (S)-2-ethyl-2-hydroxy-3-oxobutanoate + NADPH + H(+) [RHEA:13493]
Step 3 of 4: dihydroxy-acid dehydratase (EC 4.2.1.9). Genes: ilvD (CU669_08235, A0A364P004)
  (2R,3R)-2,3-dihydroxy-3-methylpentanoate = (S)-3-methyl-2-oxopentanoate + H2O [RHEA:27694]
  (2R)-2,3-dihydroxy-3-methylbutanoate = 3-methyl-2-oxobutanoate + H2O [RHEA:24809]
Step 4 of 4: branched-chain-amino-acid transaminase (EC 2.6.1.42). Genes: ilvE (CU669_05670, A0A364P0L3)
  L-isoleucine + 2-oxoglutarate = (S)-3-methyl-2-oxopentanoate + L-glutamate [RHEA:24801]
  L-valine + 2-oxoglutarate = 3-methyl-2-oxobutanoate + L-glutamate [RHEA:24813]
  L-leucine + 2-oxoglutarate = 4-methyl-2-oxopentanoate + L-glutamate [RHEA:18321]

Pathway: L-valine biosynthesis (amino-acid biosynthesis) in Paramagnetospirillum kuznetsovii.
